Ubiquinone and other terpenoid-quinone biosynthesis - Desulforamulus ruminis
KEGG pathway dru00130
Organism: Desulforamulus ruminis (Prokaryotes > Bacteria > Clostridia > Desulforamulus)
The steps and any description are KEGG's general ones. This genome's genes are matched to them by orthology.
Class: Metabolism > Metabolism of cofactors and vitamins

Ubiquinone (UQ), also called coenzyme Q, and plastoquinone (PQ) are electron carriers in oxidative phosphorylation and photosynthesis, respectively. The quinoid nucleus of ubiquinone is derived from the shikimate pathway; 4-hydroxybenzoate is directly formed from chorismate in bacteria, while it can be formed from either chorismate or tyrosine in yeast. The following biosynthesis of terpenoid moiety involves reactions of prenylation, decarboxylation, and three hydroxylations alternating with three methylations. The order of these reactions are somewhat different between bacteria and yeast. Phylloquinone (vitamin K1), menaquinone (vitamin K2), and tocopherol (vitamin E) are fat-soluble vitamins. Phylloquinone is a compound present in all photosynthetic plants serving as a cofactor for photosystem I-mediated electron transport. Menaquinone is an obligatory component of the electron-transfer pathway in bacteria.

[Menaquinone biosynthesis, modified futalosine pathway (module M00931, partly present)]
(1) Chorismate => 3-[(1-Carboxyvinyl)oxy]benzoate. Chorismate <=> 3-[(1-Carboxyvinyl)oxy]benzoate + H2O (R10666, EC 4.2.1.151). Catalysed by chorismate dehydratase: Desru_1562.
(2) 3-[(1-Carboxyvinyl)oxy]benzoate => 6-Amino-6-deoxyfutalosine. S-Adenosyl-L-methionine + 3-[(1-Carboxyvinyl)oxy]benzoate + H2O <=> 6-Amino-6-deoxyfutalosine + L-Methionine + HCO3- (R10667, EC 2.5.1.120). Catalysed by aminodeoxyfutalosine synthase: Desru_1561.
(3) 6-Amino-6-deoxyfutalosine => Dehypoxanthine futalosine. Reaction R10668. No gene is listed for this step.
(4) Dehypoxanthine futalosine => Cyclic dehypoxanthine futalosine. Dehypoxanthine futalosine + S-Adenosyl-L-methionine <=> Cyclic dehypoxanthine futalosine + 5'-Deoxyadenosine + L-Methionine (R08588, EC 1.21.98.1). Catalysed by cyclic dehypoxanthinyl futalosine synthase: Desru_1563.
(5) Cyclic dehypoxanthine futalosine => 1,4-Dihydroxy-6-naphthoate. Reaction R08589. No gene is listed for this step.

[Further reactions]
- 4-Hydroxybenzoate + all-trans-Polyprenyl diphosphate => 4-Hydroxy-3-polyprenylbenzoate. all-trans-Polyprenyl diphosphate + 4-Hydroxybenzoate <=> 4-Hydroxy-3-polyprenylbenzoate + Diphosphate (R05000, EC 2.5.1.39). Catalysed by 4-hydroxybenzoate polyprenyltransferase: Desru_1560.
- 2-Methoxy-6-all-trans-polyprenyl-1,4-benzoquinol => 5-Methoxy-2-methyl-3-(all-trans-polyprenyl)benzene-1,4-diol. S-Adenosyl-L-methionine + 2-Methoxy-6-all-trans-polyprenyl-1,4-benzoquinol <=> S-Adenosyl-L-homocysteine + 5-Methoxy-2-methyl-3-(all-trans-polyprenyl)benzene-1,4-diol (R09737, EC 2.1.1.201). Catalysed by demethylmenaquinone methyltransferase / 2-methoxy-6-polyprenyl-1,4-benzoquinol methylase: Desru_1558.
- 1,4-Dihydroxy-2-naphthoate + all-trans-Polyprenyl diphosphate => Demethylmenaquinol. all-trans-Polyprenyl diphosphate + 1,4-Dihydroxy-2-naphthoate <=> Demethylmenaquinol + Diphosphate + CO2 (R10757, EC 2.5.1.74). Catalysed by 1,4-dihydroxy-2-naphthoate polyprenyltransferase: Desru_0408.
- Demethylmenaquinol => Menaquinol. Demethylmenaquinol + S-Adenosyl-L-methionine <=> Menaquinol + S-Adenosyl-L-homocysteine (R09736, EC 2.1.1.163). Catalysed by demethylmenaquinone methyltransferase / 2-methoxy-6-polyprenyl-1,4-benzoquinol methylase: Desru_1558.
- 4-Hydroxy-3-polyprenylbenzoate => 2-Polyprenylphenol. 2-Polyprenylphenol + CO2 <=> 4-Hydroxy-3-polyprenylbenzoate (R04985, EC 4.1.1.98). Catalysed by 4-hydroxy-3-polyprenylbenzoate decarboxylase: Desru_1559; flavin prenyltransferase: Desru_1156.
- 2-Polyprenyl-6-methoxy-1,4-benzoquinone + S-Adenosyl-L-methionine <=> 2-Polyprenyl-3-methyl-6-methoxy-1,4-benzoquinone + S-Adenosyl-L-homocysteine (R08774). Catalysed by demethylmenaquinone methyltransferase / 2-methoxy-6-polyprenyl-1,4-benzoquinol methylase: Desru_1558.

[Compounds on the reference map, across all species]
L-Tyrosine; 4-Hydroxybenzoate; p-Coumaroyl-CoA; Chorismate; Geranyl diphosphate; Geranylgeranyl diphosphate; Ubiquinol; trans-Cinnamate; Homogentisate; 4-Coumarate; Menaquinone; Isochorismate; 3-(4-Hydroxyphenyl)pyruvate; Phylloquinone; alpha-Tocopherol; gamma-Tocopherol; 2-Succinylbenzoate; 4-Hydroxybenzoyl-CoA; 2-Succinylbenzoyl-CoA; Phylloquinol; 1,4-Dihydroxy-2-naphthoate; (R)-3-(4-Hydroxyphenyl)lactate; 4-(beta-D-Glucosyloxy)benzoate; all-trans-Nonaprenyl diphosphate; Phytyl diphosphate; 2-Polyprenylphenol; (1R,6R)-6-Hydroxy-2-succinylcyclohexa-2,4-diene-1-carboxylate; Menaquinol; all-trans-Polyprenyl diphosphate; 4-Hydroxy-3-polyprenylbenzoate; Vitamin K1 epoxide; Spirodilactone; Geranylhydroquinone; 2-Phytyl-1,4-naphthoquinone; delta-Tocopherol; beta-Tocopherol; alpha-Tocotrienol; beta-Tocotrienol; gamma-Tocotrienol; delta-Tocotrienol; 1,4-Dihydroxy-2-naphthoyl-CoA; 2-Methyl-6-phytylquinol; 2,3-Dimethyl-5-phytylquinol; 2-Succinyl-5-enolpyruvyl-6-hydroxy-3-cyclohexene-1-carboxylate; Plastoquinol-9; Futalosine; Dehypoxanthine futalosine; Cyclic dehypoxanthine futalosine; 1,4-Dihydroxy-6-naphthoate; Shikonin; 2-Polyprenyl-6-hydroxyphenol; 2-Polyprenyl-6-methoxyphenol; 3,4-Dihydroxy-5-polyprenylbenzoate; 3-Methoxy-4-hydroxy-5-polyprenylbenzoate; 2-Methyl-6-solanyl-1,4-benzoquinol; Geranyl-hydroxybenzoate; 3''-Hydroxy-geranylhydroquinone; Deoxyshikonin; Dihydroechinofuran; Dihydroshikonofuran; Demethylmenaquinol; 2-Methoxy-6-all-trans-polyprenyl-1,4-benzoquinol; 5-Methoxy-2-methyl-3-(all-trans-polyprenyl)benzene-1,4-diol; 2,3-Epoxymenaquinone; 6-Geranylgeranyl-2-methylbenzene-1,4-diol; 6-Geranylgeranyl-2,3-dimethylbenzene-1,4-diol; 3-[(1-Carboxyvinyl)oxy]benzoate; 6-Amino-6-deoxyfutalosine; Demethylphylloquinol; 3-Demethylubiquinol; 2-Carboxy-1,4-naphthoquinone

[Related pathways]
- Oxidative phosphorylation; Phenylalanine, tyrosine and tryptophan biosynthesis; Terpenoid backbone biosynthesis
